# Cell wall organisation > sporopollenin > biosynthesis > fatty acyl-CoA reductase (MS2)

Organism: Oryza sativa ssp. japonica
Source: MapMan bin assignment (PLAZA 5.0)

Genes assigned to this bin (1):
- LOC4331746 (fatty acyl-CoA reductase 2)

Identifier: 21.8.1.4
Parent bin: Cell wall organisation > sporopollenin > biosynthesis
